Organism: Brachypodium distachyon. Proteins placed by automatic annotation (unreviewed entries).

Member: trehalose-phosphatase (EC 3.1.3.12). Genes: LOC100840978 (I1GSC9), LOC100830472 (I1GUE7), LOC100841489 (I1GZN3), LOC100834071 (I1H4Y8), LOC100839839 (I1I610), LOC100836365 (I1I6Y4), LOC100826238 (I1ICA7), LOC100828724 (I1IPP8), LOC100824359 (A0A0Q3E7V7), LOC100843888 (A0A0Q3QK38)
  alpha,alpha-trehalose 6-phosphate + H2O = alpha,alpha-trehalose + phosphate [RHEA:23420]

Pathway: trehalose biosynthesis (glycan biosynthesis) in Brachypodium distachyon.
